A KEGG organism pathway
Organism: Hirschia baltica (Prokaryotes > Bacteria > Alphaproteobacteria > Hirschia)
The steps and any description are KEGG's general ones. This genome's genes are matched to them by orthology.

[Reaction sequence 1]
1) L-Aspartate => 4-Phospho-L-aspartate. ATP + L-Aspartate <=> ADP + 4-Phospho-L-aspartate (R00480, EC 2.7.2.4). Catalysed by aspartate kinase: Hbal_0805.
2) 4-Phospho-L-aspartate => L-Aspartate 4-semialdehyde. L-Aspartate 4-semialdehyde + Orthophosphate + NADP+ <=> 4-Phospho-L-aspartate + NADPH + H+ (R02291, EC 1.2.1.11). Catalysed by aspartate-semialdehyde dehydrogenase: Hbal_0263.
3) L-Aspartate 4-semialdehyde <=> L-Homoserine. L-Homoserine + NAD+ <=> L-Aspartate 4-semialdehyde + NADH + H+ (R01773, EC 1.1.1.3). Catalysed by homoserine dehydrogenase: Hbal_1864. Alternatively: L-Homoserine + NADP+ <=> L-Aspartate 4-semialdehyde + NADPH + H+ (R01775, EC 1.1.1.3). Catalysed by homoserine dehydrogenase: Hbal_1864.
4) L-Homoserine => O-Phospho-L-homoserine. ATP + L-Homoserine <=> ADP + O-Phospho-L-homoserine (R01771, EC 2.7.1.39). Catalysed by homoserine kinase type II: Hbal_1043.
5) O-Phospho-L-homoserine => L-Threonine. O-Phospho-L-homoserine + H2O <=> L-Threonine + Orthophosphate (R01466, EC 4.2.3.1). Catalysed by threonine synthase: Hbal_1031.

[Reaction sequence 2]
1) 3-Phospho-D-glycerate <=> 3-Phosphonooxypyruvate. 3-Phospho-D-glycerate + NAD+ <=> 3-Phosphonooxypyruvate + NADH + H+ (R01513, EC 1.1.1.95). Catalysed by D-3-phosphoglycerate dehydrogenase / 2-oxoglutarate reductase: Hbal_2411.
2) 3-Phosphonooxypyruvate <=> O-Phospho-L-serine. O-Phospho-L-serine + 2-Oxoglutarate <=> 3-Phosphonooxypyruvate + L-Glutamate (R04173, EC 2.6.1.52). Catalysed by phosphoserine aminotransferase: Hbal_2409.
3) O-Phospho-L-serine => L-Serine. O-Phospho-L-serine + H2O <=> L-Serine + Orthophosphate (R00582, EC 3.1.3.3). Catalysed by phosphoserine phosphatase: Hbal_0465.

[Reaction sequence 3]
1) Glycine + Lipoylprotein <=> [Protein]-S8-aminomethyldihydrolipoyllysine + CO2 (R03425, EC 1.4.4.2). Catalysed by glycine cleavage system P protein (glycine dehydrogenase) subunit 1: Hbal_1051; glycine cleavage system P protein (glycine dehydrogenase) subunit 2: Hbal_1053.
2) [Protein]-S8-aminomethyldihydrolipoyllysine + Tetrahydrofolate <=> Dihydrolipoylprotein + 5,10-Methylenetetrahydrofolate + Ammonia (R04125, EC 2.1.2.10). Catalysed by glycine cleavage system T protein (aminomethyltransferase): Hbal_1049.
3) Dihydrolipoylprotein => Lipoylprotein. Dihydrolipoylprotein + NAD+ <=> Lipoylprotein + NADH + H+ (R03815, EC 1.8.1.4). Catalysed by dihydrolipoyl dehydrogenase: Hbal_1617, Hbal_1685, Hbal_2239.
4) From the substrate of step 2: Glycine + Tetrahydrofolate => Ammonia + 5,10-Methylenetetrahydrofolate. Glycine + Tetrahydrofolate + NAD+ <=> 5,10-Methylenetetrahydrofolate + Ammonia + CO2 + NADH + H+ (R01221, EC 1.4.1.27). Catalysed by glycine cleavage system P protein (glycine dehydrogenase) subunit 1: Hbal_1051; glycine cleavage system P protein (glycine dehydrogenase) subunit 2: Hbal_1053; dihydrolipoyl dehydrogenase: Hbal_1617, Hbal_1685, Hbal_2239; glycine cleavage system T protein (aminomethyltransferase): Hbal_1049; glycine cleavage system H protein: Hbal_1050.

[Further reactions]
Glycine <=> L-Serine. 5,10-Methylenetetrahydrofolate + Glycine + H2O <=> Tetrahydrofolate + L-Serine (R00945, EC 2.1.2.1). Catalysed by glycine hydroxymethyltransferase: Hbal_1373.
L-Serine => Pyruvate. L-Serine <=> Pyruvate + Ammonia (R00220, EC 4.3.1.17, 4.3.1.19). Catalysed by L-serine dehydratase: Hbal_0580; threonine dehydratase: Hbal_0068, Hbal_1811.
Glycine => 5-Aminolevulinate. Succinyl-CoA + Glycine <=> 5-Aminolevulinate + CoA + CO2 (R00830, EC 2.3.1.37). Catalysed by 5-aminolevulinate synthase: Hbal_1370.
L-Threonine => 2-Oxobutanoate. L-Threonine <=> 2-Oxobutanoate + Ammonia (R00996, EC 4.3.1.19). Catalysed by threonine dehydratase: Hbal_0068, Hbal_1811.
L-Serine => L-Tryptophan. L-Serine + Indoleglycerol phosphate <=> L-Tryptophan + D-Glyceraldehyde 3-phosphate + H2O (R02722, EC 4.2.1.20). Catalysed by tryptophan synthase alpha chain: Hbal_2344; tryptophan synthase beta chain: Hbal_2346.
D-Glycerate => 3-Phospho-D-glycerate. ATP + D-Glycerate <=> ADP + 3-Phospho-D-glycerate (R01514, EC 2.7.1.31). Catalysed by D-glycerate 3-kinase: Hbal_1869.
2-Phospho-D-glycerate <=> 3-Phospho-D-glycerate (R01518, EC 5.4.2.11). Catalysed by 2,3-bisphosphoglycerate-dependent phosphoglycerate mutase: Hbal_0047.

The pathway described above: Glycine, serine and threonine metabolism - Hirschia baltica
KEGG pathway hba00260
Class: Metabolism > Amino acid metabolism

[Modules complete in this genome]
Serine biosynthesis, glycerate-3P => serine (M00020)
Threonine biosynthesis, aspartate => homoserine => threonine (M00018)
Glycine cleavage system (M00621)
